Cornified envelope formation - Penaeus japonicus (kuruma prawn)
KEGG pathway pja04382
Organism: Penaeus japonicus (kuruma prawn) (Eukaryotes > Animals > other Arthropods > Crustaceans)
Projected from a reference pathway through KEGG orthologs, so not all of it need apply to this organism.
Class: Organismal Systems > Development and regeneration

[Genes]
  GlcT (122242682): ceramide glucosyltransferase [K00720; EC 2.4.1.80]
  122249188: putative glucosylceramidase 4 [K01201; EC 3.2.1.45]
  122256249: bleomycin hydrolase [K01372; EC 3.4.22.40]
  122264484: histidine ammonia-lyase [K01745; EC 4.3.1.3]
  Pp2A-29B (122260817): serine/threonine-protein phosphatase 2A 65 kDa regulatory subunit A alpha isoform-like isoform X1 [K03456]
  tws (122257346): serine/threonine-protein phosphatase 2A 55 kDa regulatory subunit B alpha isoform isoform X1 [K04354]
  mts (122244200): serine/threonine-protein phosphatase 2A catalytic subunit beta isoform [K04382; EC 3.1.3.16]
  122245403: serine/threonine-protein phosphatase 2A catalytic subunit beta isoform-like [K04382; EC 3.1.3.16]
  Kdsr (122245727): 3-dehydrosphinganine reductase [K04708; EC 1.1.1.102]
  pyd (122247539): tight junction protein ZO-1-like isoform X1 [K05701]
  LanA (122248020): laminin, alpha 3/5 [K06240]
  122249044: elongation of very long chain fatty acids protein 4 [K10249; EC 2.3.1.199]
  shot (122258124): microtubule-actin cross-linking factor 1-like isoform X1 [K10382]
  122252533: serine/threonine-protein phosphatase 2A regulatory subunit B'' subunit gamma-like isoform X1 [K11583]
  wdb (122257528): serine/threonine-protein phosphatase 2A 56 kDa regulatory subunit epsilon isoform-like [K11584]
  122258043: serine/threonine-protein phosphatase 2A 56 kDa regulatory subunit gamma isoform-like isoform X1 [K11584]
  122261361: omega-hydroxyceramide transacylase [K16813; EC 2.3.1.296]
  122243434: non-lysosomal glucosylceramidase [K17108; EC 3.2.1.45]
  122248285: hydroperoxy icosatetraenoate dehydratase/isomerase [K18684; EC 4.2.1.152, 5.4.4.7]
